Organism: Miscanthus sinensis
Source: MapMan bin assignment (PLAZA 5.0)

Component (1):
Misin11G105200

MapMan bin: Protein translocation > chloroplast > inner envelope TIC translocation system > AAA-ATPase motor complex > FtsH12-FtsHi subcomplex
Identifier: 23.1.3.4.1
Parent bin: Protein translocation > chloroplast > inner envelope TIC translocation system > AAA-ATPase motor complex
Child terms with annotated genes: Protein translocation > chloroplast > inner envelope TIC translocation system > AAA-ATPase motor complex > FtsH12-FtsHi subcomplex > component FtsHi (1)
